EMBL GEMs Bauldia litoralis ATCC 35022: Inorganic Ion Transport and Metabolism
Organism: Bauldia litoralis ATCC 35022
44 reactions and 32 genes.
The model file names no subsystems; reactions are grouped by the subsystem or pathway that their identifiers have in BiGG, VMH, KEGG or MetaCyc, so a group may be only a fragment of its pathway.

reaction | equation | compartment | EC | gene rule | PMID
Calcium (Ca+2) transport out via proton antiport (periplasm) | Calcium [cytosol] + H+ [periplasm] → H+ [cytosol] + Calcium [periplasm] | several | - | WP_090878079.1 | -
Calcium / sodium antiporter (1:1) | Calcium [cytosol] + Sodium [periplasm] ⇌ Sodium [cytosol] + Calcium [periplasm] | several | - | WP_090875729.1 | -
Chloride transport out via proton antiport (2:1) (periplasm) | H+ [cytosol] + 2 Chloride [periplasm] → 2 Chloride [cytosol] + H+ [periplasm] | several | - | WP_090877361.1 | -
Cuprous Oxidase (Cu+1) | 4 Cu+ + 4 H+ + O2 → 4 Cu2+ + 2 H2O | periplasm | 1.16.3 | WP_090878325.1 or WP_090878480.1 | -
Copper (Cu+2) ABC transporter (periplasm) | ATP [cytosol] + Cu2+ [cytosol] + H2O [cytosol] → ADP [cytosol] + H+ [cytosol] + Phosphate [cytosol] + Cu2+ [periplasm] | several | 3.6.3.4 | WP_090879429.1 or WP_090880730.1 | -
FMNH2-dependent monooxygenase | Reduced FMN + Isethionic acid + O2 → FMN + Glycolaldehyde + H+ + H2O + Sulfite | cytosol | 1.14.14.5 | WP_090875678.1 | -
FMNH2-dependent monooxygenase (methanesulfonate) | Reduced FMN + Methanesulfonate + O2 → Formaldehyde + FMN + H+ + H2O + Sulfite | cytosol | 1.14.14.5 | WP_090875678.1 | -
FMNH2-dependent monooxygenase (ethanesulfonate) | Ethanesulfonate + Reduced FMN + O2 → Acetaldehyde + FMN + H+ + H2O + Sulfite | cytosol | - | WP_090875678.1 | -
FMNH2-dependent monooxygenase (butanesulfonate) | Butanesulfonate + Reduced FMN + O2 → Butanal + FMN + H+ + H2O + Sulfite | cytosol | 1.14.14.5 | WP_090875678.1 | -
Fe-enterobactin transport via ABC system (periplasm) | ATP [cytosol] + H2O [cytosol] + Fe-enterobactin [periplasm] → ADP [cytosol] + Fe-enterobactin [cytosol] + H+ [cytosol] + Phosphate [cytosol] | several | 3.6.3.34 | - | -
Fe-enterobactin reduction (Fe(III)-unloading) | FADH2 + 2 Fe-enterobactin → 2 Enterochelin + FAD + 2 Fe2+ + 2 H+ | cytosol | - | - | -
Iron (Fe+2) transport out via proton antiport (periplasm) | Fe2+ [cytosol] + H+ [periplasm] → H+ [cytosol] + Fe2+ [periplasm] | several | - | WP_090877793.1 | -
Iron (II) transport via ABC system (periplasm) | ATP [cytosol] + H2O [cytosol] + Fe2+ [periplasm] → ADP [cytosol] + Fe2+ [cytosol] + H+ [cytosol] + Phosphate [cytosol] | several | - | WP_090876316.1 | -
Ferroxidase | 4 Fe2+ + 4 H+ + O2 → 4 Fe3+ + 2 H2O | periplasm | 1.16.3.1 | WP_090878325.1 or WP_090878480.1 | -
Iron (III) transport via ABC system (periplasm to cytoplasm) | ATP [cytosol] + H2O [cytosol] + Fe3+ [periplasm] → ADP [cytosol] + Fe3+ [cytosol] + H+ [cytosol] + Phosphate [cytosol] | several | 3.6.3.30 | WP_090880247.1 and WP_090880250.1 and WP_090880253.1 | -
Enterochelin transport (secretion periplasm) | Enterochelin [periplasm] + H+ [periplasm] → H+ [cytosol] + Enterochelin [extracellular space] | several | - | - | -
Magnesium (+2) transport in via diffusion | Magnesium [periplasm] → Magnesium [cytosol] | several | - | WP_090878762.1 | -
Magnesium (Mg+2) ABC transporter (ubtake, periplasm) | ATP [cytosol] + H2O [cytosol] + Magnesium [periplasm] → ADP [cytosol] + H+ [cytosol] + Magnesium [cytosol] + Phosphate [cytosol] | several | 3.6.3.2 | WP_090875325.1 or WP_090876908.1 or WP_090878478.1 | -
Molybdate transport via ABC system (periplasm) | ATP [cytosol] + H2O [cytosol] + Molybdate [periplasm] → ADP [cytosol] + H+ [cytosol] + Molybdate [cytosol] + Phosphate [cytosol] | several | 3.6.3.29 | WP_090878733.1 and WP_090878735.1 and WP_090878737.1 | -
Sodium transport out via proton antiport (cytoplasm to periplasm) | Sodium [cytosol] + H+ [periplasm] → H+ [cytosol] + Sodium [periplasm] | several | - | WP_090875443.1 or WP_090875721.1 or WP_090876731.1 or WP_090877412.1 or WP_090878079.1 | -
Ammonia reversible transport (periplasm) | Ammonium [periplasm] ⇌ Ammonium [cytosol] | several | - | WP_090874544.1 (can also be spontaneous) | -
O2 transport via diffusion (periplasm) | O2 [periplasm] ⇌ O2 [cytosol] | several | - | none (spontaneous) | -
Salmochelin S4 Fe III transport via ABC system periplasm | ATP [cytosol] + H2O [cytosol] + Salmochelin-S4-Fe-III [periplasm] → ADP [cytosol] + H+ [cytosol] + Phosphate [cytosol] + Salmochelin-S4-Fe-III [cytosol] | several | - | - | -
Salmochelin S4 Fe III reduction Fe III unloading | FADH2 + 2 Salmochelin-S4-Fe-III → FAD + 2 Fe2+ + 2 H+ + 2 Salmochelin-S4 | cytosol | - | - | -
Salmochelin S4 transport secretion periplasm | H+ [periplasm] + Salmochelin-S4 [periplasm] → H+ [cytosol] + Salmochelin-S4 [extracellular space] | several | - | - | -
Sulfate transport in via proton symport (periplasm to cytoplasm) | H+ [periplasm] + Sulfate [periplasm] → H+ [cytosol] + Sulfate [cytosol] | several | - | WP_090875302.1 | -
Sulfate transport via ABC system (periplasm) | ATP [cytosol] + H2O [cytosol] + Sulfate [periplasm] → ADP [cytosol] + H+ [cytosol] + Phosphate [cytosol] + Sulfate [cytosol] | several | 3.6.3.25 | WP_090878733.1 and WP_090878735.1 and WP_090878737.1 | -
Zinc (Zn+2) ABC transporter, efflux (periplasm) | ATP [cytosol] + H2O [cytosol] + Zinc [cytosol] → ADP [cytosol] + H+ [cytosol] + Phosphate [cytosol] + Zinc [periplasm] | several | 3.6.3.5 | WP_090880730.1 | -
Zinc (Zn+2) transport out via proton antiport (periplasm) | Zinc [cytosol] + H+ [periplasm] → H+ [cytosol] + Zinc [periplasm] | several | - | WP_090874983.1 or WP_090877793.1 | -
Cadmium (Cd+2) ABC transporter (periplasm) | ATP [cytosol] + Cadmium [cytosol] + H2O [cytosol] → ADP [cytosol] + H+ [cytosol] + Phosphate [cytosol] + Cadmium [periplasm] | several | 3.6.3.46 | WP_090880730.1 | -
Cadmium (+2) transport in via permease (no H+) | Cadmium [periplasm] → Cadmium [cytosol] | several | - | - | -
Cadmium (Cd+2) transport out via proton antiport (periplasm) | Cadmium [cytosol] + H+ [periplasm] → H+ [cytosol] + Cadmium [periplasm] | several | - | WP_090874983.1 or WP_090877793.1 | -
Cobalt (Co+2) ABC transporter (periplasm) | ATP [cytosol] + Co2+ [cytosol] + H2O [cytosol] → ADP [cytosol] + H+ [cytosol] + Phosphate [cytosol] + Co2+ [periplasm] | several | - | WP_090880730.1 | -
Cobalt transport in via permease (no H+) | Co2+ [periplasm] → Co2+ [cytosol] | several | - | WP_090878762.1 | -
Cobalt (Co+2) transport out via proton antiport (periplasm) | Co2+ [cytosol] + H+ [periplasm] → H+ [cytosol] + Co2+ [periplasm] | several | - | WP_090874983.1 or WP_090877793.1 | -
Potassium transport in via proton symport (periplasm) | H+ [periplasm] + Potassium [periplasm] → H+ [cytosol] + Potassium [cytosol] | several | - | WP_090875204.1 or (WP_090875204.1 and WP_090877275.1) | -
Potassium transport out via proton antiport (periplasm) | Potassium [cytosol] + H+ [periplasm] → H+ [cytosol] + Potassium [periplasm] | several | - | WP_090875443.1 or WP_090876409.1 or WP_090876731.1 or WP_090877635.1 or WP_090878079.1 | -
Manganese (Mn+2) transport out via proton antiport (periplasm) | Mn2+ [cytosol] + H+ [periplasm] → H+ [cytosol] + Mn2+ [periplasm] | several | - | WP_090874983.1 or WP_090877793.1 | -
Manganese transport in via permease (no H+) | Mn2+ [periplasm] → Mn2+ [cytosol] | several | - | - | -
Nickle (Ni+2) ABC transporter (periplasm) | ATP [cytosol] + H2O [cytosol] + Nickel [cytosol] → ADP [cytosol] + H+ [cytosol] + Phosphate [cytosol] + Nickel [periplasm] | several | 3.6.3.24 | WP_090880730.1 | -
Nickel (+2) transport in via permease (no H+) | Nickel [periplasm] → Nickel [cytosol] | several | - | WP_090878762.1 | -
Nickle (Ni+2) transport out via proton antiport (periplasm) | Nickel [cytosol] + H+ [periplasm] → H+ [cytosol] + Nickel [periplasm] | several | - | WP_090874983.1 or WP_090877793.1 | -
Nitrite transport in via proton symport, reversible (periplasm) | H+ [periplasm] + Nitrite [periplasm] ⇌ H+ [cytosol] + Nitrite [cytosol] | several | - | - | -
Nitrate transport in via nitrite antiport (periplasm) | Nitrite [cytosol] + Nitrate [periplasm] → Nitrate [cytosol] + Nitrite [periplasm] | several | - | WP_090876506.1 | -

Genes: WP_090878079.1, WP_090875729.1, WP_090880730.1, WP_090874983.1, WP_090877793.1, WP_090877361.1, WP_090878762.1, WP_090878325.1, WP_090878480.1, WP_090879429.1, WP_090875678.1, WP_090876316.1, WP_090880247.1, WP_090880250.1, WP_090880253.1, WP_090875204.1, WP_090877275.1, WP_090875443.1, WP_090876409.1, WP_090876731.1, WP_090877635.1, WP_090875325.1, WP_090876908.1, WP_090878478.1, WP_090878733.1, WP_090878735.1, WP_090878737.1, WP_090875721.1, WP_090877412.1, WP_090874544.1, WP_090876506.1, WP_090875302.1